Familial Macrocytosis
Mus musculus, Rat Genome Database disease ontology annotations

Identifier: DOID:9001067
Parent terms: is a hematopoietic system disease
Evidence codes: ISO sequence orthology

Genes annotated directly (1):
- Etv6 (ets variant 6): ISO from CTD PMID:25807284
